XMP biosynthesis via salvage pathway in Jannaschia faecimaris

Class: Purine metabolism. Proteins placed by automatic annotation (unreviewed entries).

Sub-pathway: XMP from xanthine
Step 1 of 1: xanthine phosphoribosyltransferase (EC 2.4.2.22); hypoxanthine phosphoribosyltransferase (EC 2.4.2.8). Genes: gpt (SAMN05444004_11172, A0A1H3SE98)
  XMP + diphosphate = xanthine + 5-phospho-alpha-D-ribose 1-diphosphate [RHEA:10800]
  IMP + diphosphate = hypoxanthine + 5-phospho-alpha-D-ribose 1-diphosphate [RHEA:17973]
  GMP + diphosphate = guanine + 5-phospho-alpha-D-ribose 1-diphosphate [RHEA:25424]
